Organism: Beta vulgaris subsp. vulgaris
Source: MapMan bin assignment (MapMan store resource 534)

Adenylate kinase (6):
bv1_001680_jtza bv2_045910_kejm bv2_047080_roji bv5_110510_rgeg bv8_192630_anyr bv_005300_wjkn

Guanylate kinase (2):
bv3_061370_gugk, bv6_145470_hxpe

MapMan bin: Nucleotide metabolism > purines > phosphotransfers
Identifier: 6.1.4
Parent bin: Nucleotide metabolism > purines
Child terms with annotated genes: Nucleotide metabolism > purines > phosphotransfers > adenylate kinase (6); Nucleotide metabolism > purines > phosphotransfers > guanylate kinase (2)
